Adenosylcobalamin biosynthesis in Pontiella desulfatans

Class: Cofactor biosynthesis. Proteins placed by automatic annotation (unreviewed entries).

Sub-pathway: adenosylcobalamin from cob(II)yrinate a,c-diamide
Step 2 of 7: corrinoid adenosyltransferase (EC 2.5.1.17). Genes: yvqK (PDESU_05163, A0A6C2U8Y2)
  2 cob(II)yrinate a,c diamide + reduced [electron-transfer flavoprotein] + 2 ATP = 2 adenosylcob(III)yrinate a,c-diamide + 2 triphosphate + oxidized [electron-transfer flavoprotein] + 3 H(+) [RHEA:11528]
  2 cob(II)alamin + reduced [electron-transfer flavoprotein] + 2 ATP = 2 adenosylcob(III)alamin + 2 triphosphate + oxidized [electron-transfer flavoprotein] + 3 H(+) [RHEA:28671]

Not placed at a step:
Other members. Genes: cobQ (PDESU_03478, A0A6C2U4B5)
